1,6-anhydro-N-acetylmuramate degradation in Pararhodospirillum photometricum DSM 122

Class: Amino-sugar metabolism. Proteins placed by automatic annotation (unreviewed entries).

Member: anhydro-N-acetylmuramic acid kinase (EC 2.7.1.170). Genes: anmK (RSPPHO_01573, H6SJN4)
  1,6-anhydro-N-acetyl-beta-muramate + ATP + H2O = N-acetyl-D-muramate 6-phosphate + ADP + H(+) [RHEA:24952]
